Organism: Sequoiadendron giganteum
Source: MapMan bin assignment (PLAZA 5.0)

Genes assigned to this bin (3):
- SEGI_05393
- SEGI_10246
- SEGI_30683

MapMan bin: RNA biosynthesis > RNA polymerase II-dependent transcription > transcription initiation > TATA box-binding protein (TBP) regulation > NC2 regulator heterodimer > component beta
Identifier: 15.3.3.6.1.2
Parent bin: RNA biosynthesis > RNA polymerase II-dependent transcription > transcription initiation > TATA box-binding protein (TBP) regulation > NC2 regulator heterodimer
